phaeogem Pelvetia canaliculata: coenzyme B biosynthesis
Organism: Pelvetia canaliculata
3 reactions and 2 genes.

1. 2-Hydroxybutane-1,2,4-tricarboxylate hydro-lyase (RXN3O-1983)
   (2R)-homocitrate → H2O + cis-homoaconitate  (cytosol)

2. Homoisocitrate hydro-lyase (HOMOACONITATE-HYDRATASE-RXN)
   cis-homoaconitate + H2O → (1R,2S)-homoisocitrate  (cytosol)
   Genes: P_canaliculata_contig7775_21442_1

3. (1R,2S)-1-hydroxybutane-1,2,4-tricarboxylate:NAD+ oxidoreductase (RXN-7970)
   (1R,2S)-homoisocitrate + NAD+ → NADH + 2-oxoadipate + CO2  (cytosol)
   Genes: P_canaliculata_contig1740_8799_1